Gut microbiome atlas model msp_0576: Drug metabolism - other enzymes
Organism: unclassified Roseburia (metagenomic species pangenome msp_0576)
11 reactions.
The model file names no subsystems; reactions are grouped by the subsystem or pathway that their identifiers have in BiGG, VMH, KEGG or MetaCyc, so a group may be only a fragment of its pathway.

1. 5'-deoxy-5-fluorocytidine aminohydrolase (rxn11749), EC 3.5.4.5
   NH3 + Doxifluridine => H2O + H+ + 5'-Deoxy-5-fluorocytidine  (cytosol)

2. 5-fluorouridine:phosphate alpha-D-ribosyltransferase (rxn11757), EC 2.4.2.3
   Ribose 1-phosphate + 5-FU <=> Phosphate + H+ + 5-Fluorouridine  (cytosol)

3. ATP:5-fluorouridine 5'-phosphotransferase (rxn11760), EC 2.7.1.48
   ATP + 5-Fluorouridine <=> ADP + 5-Fluorouridine monophosphate  (cytosol)

4. 5-fluorouridine monophosphate:diphosphate (rxn11759), EC 2.4.2.10
   PRPP + 5-FU => PPi + 5-Fluorouridine monophosphate  (cytosol)

5. ATP:5-fluorodeoxyuridine 5'-phosphotransferase (rxn11761), EC 2.7.1.21
   ATP + Floxuridine => ADP + 5-Fluorodeoxyuridine monophosphate  (cytosol)

6. 6-thioinosine 5'-monophosphate:diphosphate (rxn11765), EC 2.4.2.8
   PRPP + Mercaptopurine <=> PPi + 6-Thioinosine 5'-monophosphate  (cytosol)

7. 6-thioinosine 5'-monophosphate:NAD+ oxidoreductase (rxn11768), EC 1.1.1.205
   H2O + NAD + 6-Thioinosine 5'-monophosphate <=> NADH + H+ + 6-Thioxanthine 5'-monophosphate  (cytosol)

8. 6-methylthiopurine 5'-monophosphate ribonucleotide:diphosphate (rxn11766), EC 2.4.2.8
   PRPP + 6-Methylmercaptopurine => PPi + 6-Methylthioinosine-5'-monophosphate  (cytosol)

9. 6-thioguanosine monophosphate:diphosphate (rxn11773), EC 2.4.2.8
   PRPP + Thioguanine <=> PPi + 6-Thioguanosine monophosphate  (cytosol)

10. 6-thioxanthine 5'-monophosphate:L-glutamine amido-ligase (rxn11772), EC 6.3.5.2
   PPi + AMP + L-Glutamate + H+ + 6-Thioguanosine monophosphate => H2O + ATP + L-Glutamine + 6-Thioxanthine 5'-monophosphate  (cytosol)

11. SN38 glucuronide glucuronosohydrolase (rxn11788), EC 3.2.1.31
   H2O + SN-38G => Glucuronate + SN-38  (cytosol)